Biotin biosynthesis in Winogradskyella ouciana

Class: Cofactor biosynthesis. Proteins placed by automatic annotation (unreviewed entries).

Sub-pathway: 7,8-diaminononanoate from 8-amino-7-oxononanoate (SAM route)
Step 1 of 1: adenosylmethionine--8-amino-7-oxononanoate transaminase (EC 2.6.1.62). Genes: bioA (F1003_04585, A0A7K1GAM8)
  (8S)-8-amino-7-oxononanoate + S-adenosyl-L-methionine = S-adenosyl-4-methylsulfanyl-2-oxobutanoate + (7R,8S)-7,8-diammoniononanoate [RHEA:16861]

Sub-pathway: biotin from 7,8-diaminononanoate
Step 1 of 2: dethiobiotin synthase (EC 6.3.3.3). Genes: bioD (F1003_04590, A0A7K1GCQ6)
  (7R,8S)-7,8-diammoniononanoate + CO2 + ATP = (4R,5S)-dethiobiotin + ADP + phosphate + 3 H(+) [RHEA:15805]
Step 2 of 2: biotin synthase (EC 2.8.1.6). Genes: bioB (F1003_04555, A0A7K1GA79)
  (4R,5S)-dethiobiotin + (sulfur carrier)-SH + 2 reduced [2Fe-2S]-[ferredoxin] + 2 S-adenosyl-L-methionine = (sulfur carrier)-H + biotin + 2 5'-deoxyadenosine + 2 L-methionine + 2 oxidized [2Fe-2S]-[ferredoxin] [RHEA:22060]
